Organism: Oryza glaberrima

Inferred computationally, by protein orthology, from the curated rice pathway; names of forms and residue numbers follow that pathway's proteins.

Steps (the source gives no order; links and order are inferred where one step's product is used by another):

Reaction 1: Formation of sulfite
Equation: S-sulfanylglutathione + H2O + O2 -> sulfite(2-) + GSH
Location: mitochondrial matrix
Catalyst: LOC127783233, sulfur dioxygenase activity (EC 1.13.11.18)
Where:
  GSH = glutathione
Followed by: step 2

Reaction 2: Conversion of sulfite to sulfate
Equation: H2O + sulfite(2-) + O2 -> H2O2 + SO4(2-)
Location: mitochondrial matrix
Catalyst: ORGLA12G0101500, sulfite oxidase activity (EC 1.8.3.1)
Where:
  SO4(2-) = sulfate

Reaction 3: Conversion of L-Cys to L-Ala
Equation: a protein L-cysteine + L-Cys -> L-Ala + a protein-S-sulfanylcysteine
Location: mitochondrial matrix
Catalyst: ORGLA09G0045400, cysteine desulfurase activity (EC 2.8.1.7)
Where:
  L-Cys = L-cysteine zwitterion
  L-Ala = L-alanine zwitterion

Reaction 4: Conversion of L-Cys to sulfide
Equation: H2O + L-Cys -> NH3 + S(2-) + PYR
Location: peroxisomal matrix
Catalyst: LOC127762923, L-cysteine desulfhydrase activity (EC 4.4.1.1)
Where:
  S(2-) = sulfide(2-)
  PYR = pyruvate

Reaction 5: Conversion of L-Cys to sulfide
Equation: H2O + L-Cys -> NH3 + PYR + S(2-)
Location: cytosol
Catalyst: LOC127769004, L-cysteine desulfhydrase activity (EC 4.4.1.1)

Reaction 6: Conversion of 3-mercaptopyruvate to pyruvate
Equation: 3MPYR + HCN -> HSCN + PYR
Location: mitochondrial matrix
Catalyst: ORGLA12G0156400 [cytosol], 3-mercaptopyruvate sulfurtransferase activity (EC 2.8.1.2)
Where:
  3MPYR = 3-mercaptopyruvate
  HCN = hydrogen cyanide
  HSCN = thiocyanate

Participating genes (6): LOC127762923, LOC127769004, LOC127783233, ORGLA09G0045400, ORGLA12G0101500, ORGLA12G0156400

Pathway: Cysteine degradation
Plant Reactome R-OGL-1119612; GO: L-cysteine catabolic process (GO:0019448)

Parent pathway: Amino acid catabolism